Glycerolipid metabolism - Thalassomonas actiniarum
KEGG pathway tact00561
Organism: Thalassomonas actiniarum (Prokaryotes > Bacteria > other Gammaproteobacteria > Thalassomonas)
Derived from the reference map by orthology, which does not show that the pathway is active here.
Class: Metabolism > Lipid metabolism

Acylglycerol degradation (module M00098, partly present)
1) Triacylglycerol => 1,2-Diacyl-sn-glycerol. Triacylglycerol + H2O <=> 1,2-Diacyl-sn-glycerol + Fatty acid (R02250, EC 3.1.1.3). Catalysed by triacylglycerol lipase: SG35_006020.
2) 1,2-Diacyl-sn-glycerol => 1-Acylglycerol. 1,2-Diacyl-sn-glycerol + H2O <=> 1-Acylglycerol + Fatty acid (R02687, EC 3.1.1.3). Catalysed by triacylglycerol lipase: SG35_006020.
3) 1-Acylglycerol => Glycerol. Reaction R01351. No gene is listed for this step.

Further reactions
  sn-Glycerol 3-phosphate => 1-Acyl-sn-glycerol 3-phosphate. sn-Glycerol 3-phosphate + Acyl-CoA <=> 1-Acyl-sn-glycerol 3-phosphate + CoA (R00851, EC 2.3.1.15). Catalysed by glycerol-3-phosphate O-acyltransferase: plsB (SG35_027515).
  1-Acyl-sn-glycerol 3-phosphate => Phosphatidate. Phosphatidate + CoA <=> 1-Acyl-sn-glycerol 3-phosphate + Acyl-CoA (R02241, EC 2.3.1.51). Catalysed by 1-acyl-sn-glycerol-3-phosphate acyltransferase: SG35_002590.
  Glycerol => sn-Glycerol 3-phosphate. ATP + Glycerol <=> ADP + sn-Glycerol 3-phosphate (R00847, EC 2.7.1.30). Catalysed by glycerol kinase: glpK (SG35_025610).
  Acyl phosphate + sn-Glycerol 3-phosphate => 1-Acyl-sn-glycerol 3-phosphate. Acyl phosphate + sn-Glycerol 3-phosphate <=> 1-Acyl-sn-glycerol 3-phosphate + Orthophosphate (R12241, EC 2.3.1.275). Catalysed by acyl phosphate:glycerol-3-phosphate acyltransferase: plsY (SG35_004105).
  1,2-Diacyl-sn-glycerol => Phosphatidate. ATP + 1,2-Diacyl-sn-glycerol <=> ADP + Phosphatidate (R02240, EC 2.7.1.107). Catalysed by diacylglycerol kinase (ATP): SG35_021235.
  D-Glycerate => 3-Phospho-D-glycerate. ATP + D-Glycerate <=> ADP + 3-Phospho-D-glycerate (R01514, EC 2.7.1.31). Catalysed by D-glycerate 3-kinase: SG35_006295.
  Acyl-[acyl-carrier protein] => Acyl phosphate. Acyl-[acyl-carrier protein] + Orthophosphate <=> Acyl phosphate + Acyl-carrier protein (R12240, EC 2.3.1.274). Catalysed by phosphate acyltransferase: plsX (SG35_016800).

Compounds on the reference map, across all species
UDP-glucose; Acyl-CoA; sn-Glycerol 3-phosphate; D-Glucose 1-phosphate; Glycerone phosphate; Glycerol; Fatty acid; Acyl-[acyl-carrier protein]; Glycerone; 3-Phospho-D-glycerate; D-Glycerate; Phosphatidate; Triacylglycerol; D-Glyceraldehyde; 2-Phospho-D-glycerate; 1,2-Diacyl-sn-glycerol; 1-Acyl-sn-glycerol 3-phosphate; 3-Hydroxypropanal; 1-Acylglycerol; Acyl phosphate; Propane-1,3-diol; 1,2-Diacyl-3-beta-D-galactosyl-sn-glycerol; 3-D-Glucosyl-1,2-diacylglycerol; 2-Acyl-3-O-(beta-D-galactosyl)-sn-glycerol; 1,2-Diacyl-3-[3-(alpha-D-N-acetylneuraminyl)-beta-D-galactosyl]-sn-glycerol; 3-beta-D-Galactosyl-sn-glycerol; Digalactosyl-diacylglycerol; Acyl1-monogalactosyl-diacylglycerol; Diglucosyldiacylglycerol; Glycerophosphoglycoglycerolipid; Lipoteichoic acid; 1,2-Diacyl-3-alpha-D-glucosyl-sn-glycerol; alpha-Kojibiosyldiacylglycerol; UDP-6-sulfoquinovose; Sulfoquinovosyldiacylglycerol; Glycerophosphoglycoglycerolipid; Lipoteichoic acid; 1,2-Diacyl-3-O-[beta-D-galactosyl-(1->6)-beta-D-galactosyl]-sn-glycerol

Related pathways
  Glycolysis / Gluconeogenesis; Fatty acid degradation; Glycerophospholipid metabolism
